# Biotin metabolism - Tannerella serpentiformis
KEGG pathway toh00780
Organism: Tannerella serpentiformis (Prokaryotes > Bacteria > Bacteroidota > Tannerella)
Derived from the reference map by orthology, which does not show that the pathway is active here.
Only part of this genome's gene assignments is listed here.
Class: Metabolism > Metabolism of cofactors and vitamins

Biotin (vitamin H or vitamin B7) is the essential cofactor of biotin-dependent carboxylases, such as pyruvate carboxylase and acetyl-CoA carboxylase. Mammals cannot synthesize biotin, while in bacteria, fungi, and plants it is synthesized from pimelate thioester through different pathways. In E. coli and many organisms, pimelate thioester is derived from malonyl-ACP. The pathway starts with the methylation to malonyl-ACP methyl ester, followed by the fatty acid chain elongation cycle to form pimeloyl-ACP methyl ester, which is then demethylated to form pimeloyl-ACP. Pimeloyl-ACP is converted to biotin through the final four steps in the biotin bicyclic ring assembly, which are conserved among biotin-producing organisms. In B. subtilis, biotin is derived from pimeloyl-ACP formed by oxidative cleavage of long-chain acyl-ACPs. Some bacteria synthesize biotin from pimeloyl-CoA derived from pimelate. Biotin is covalently attached to biotin-dependent carboxylase by biotin protein ligase, also known as holocarboxylase synthase in mammals, to form an active holocarboxylase. After degradation of the biotinylated carboxylase into biocytin, it is further degraded by biotinidase to release free biotin, which is recycled in holocarboxylase synthesis. Biotin is catabolized by beta-oxidation of the valeric acid side chain or oxidation of sulfur in the heterocyclic ring.

Reactions
Malonyl-[acp] methyl ester => 3-Ketoglutaryl-[acp] methyl ester. Malonyl-[acp] methyl ester + Malonyl-[acyl-carrier protein] <=> 3-Ketoglutaryl-[acp] methyl ester + CO2 + Acyl-carrier protein (R10115, EC 2.3.1.179). Catalysed by 3-oxoacyl-[acyl-carrier-protein] synthase II: BCB71_01035, fabF (BCB71_11205).
3-Ketoglutaryl-[acp] methyl ester => 3-Hydroxyglutaryl-[acp] methyl ester. 3-Ketoglutaryl-[acp] methyl ester + NADPH + H+ <=> 3-Hydroxyglutaryl-[acp] methyl ester + NADP+ (R10116, EC 1.1.1.100). Catalysed by 3-oxoacyl-[acyl-carrier protein] reductase: fabG (BCB71_01345).
Glutaryl-[acp] methyl ester => 3-Ketopimeloyl-[acp] methyl ester. Glutaryl-[acp] methyl ester + Malonyl-[acyl-carrier protein] <=> 3-Ketopimeloyl-[acp] methyl ester + CO2 + Acyl-carrier protein (R10119, EC 2.3.1.179). Catalysed by 3-oxoacyl-[acyl-carrier-protein] synthase II: BCB71_01035, fabF.
3-Ketopimeloyl-[acp] methyl ester => 3-Hydroxypimeloyl-[acp] methyl ester. 3-Ketopimeloyl-[acp] methyl ester + NADPH + H+ <=> 3-Hydroxypimeloyl-[acp] methyl ester + NADP+ (R10120, EC 1.1.1.100). Catalysed by 3-oxoacyl-[acyl-carrier protein] reductase: fabG.
